Organism: Yoonia sediminilitoris. Proteins placed by automatic annotation (unreviewed entries).

Sub-pathway: L-lysine from L-alpha-aminoadipate (fungal route)
Step 3 of 3: saccharopine dehydrogenase (NAD(+), L-lysine-forming) (EC 1.5.1.7). Genes: C8N45_102621 (A0A2T6KN29)
  L-saccharopine + NAD(+) + H2O = L-lysine + 2-oxoglutarate + NADH + H(+) [RHEA:12440]

Pathway: L-lysine biosynthesis via AAA pathway (amino-acid biosynthesis) in Yoonia sediminilitoris.
